5-phospho-alpha-D-ribose 1-diphosphate biosynthesis in Rhodanobacter glycinis

Class: Metabolic intermediate biosynthesis. Proteins placed by automatic annotation (unreviewed entries).

Sub-pathway: 5-phospho-alpha-D-ribose 1-diphosphate from D-ribose 5-phosphate (route I)
Step 1 of 1: ribose-phosphate diphosphokinase (EC 2.7.6.1). Genes: prs (SAMN05192579_11969, A0A1I4FT77), prs (EAH88_13525, A0A502C4C3)
  D-ribose 5-phosphate + ATP = 5-phospho-alpha-D-ribose 1-diphosphate + AMP + H(+) [RHEA:15609]
